Coenzyme metabolism > thiamine pyrophosphate synthesis > hydroxymethylpyrimidine diphosphate synthesis > bifunctional hydroxymethylpyrimidine kinase and thiamin-phosphate diphosphorylase (Th1)
Galdieria sulphuraria, MapMan bin assignment (Mercator4 X4, Ensembl Plants 39)

Identifier: 7.2.1.2
Parent bin: Coenzyme metabolism > thiamine pyrophosphate synthesis > hydroxymethylpyrimidine diphosphate synthesis

Genes assigned to this bin (2):
- Gasu_33470 (thiamine-phosphate pyrophosphorylase)
- Gasu_51390 (phosphomethylpyrimidine kinase)
